A KEGG organism pathway
Organism: Pyrolobus fumarii (Prokaryotes > Archaea > Thermoproteota > Pyrolobus)
Derived from the reference map by orthology, which does not show that the pathway is active here.

Reaction sequence 1 (genes listed for only part of it)
(1) Acetyl-CoA <=> Acetoacetyl-CoA. 2 Acetyl-CoA <=> CoA + Acetoacetyl-CoA (R00238, EC 2.3.1.9). Catalysed by acetyl-CoA C-acetyltransferase: Pyrfu_1356, Pyrfu_0766.
(2) Acetoacetyl-CoA + Acetyl-CoA => (S)-3-Hydroxy-3-methylglutaryl-CoA. (S)-3-Hydroxy-3-methylglutaryl-CoA + CoA <=> Acetyl-CoA + H2O + Acetoacetyl-CoA (R01978, EC 2.3.3.10). Catalysed by hydroxymethylglutaryl-CoA synthase: Pyrfu_0767.
(3) (S)-3-Hydroxy-3-methylglutaryl-CoA => (R)-Mevalonate. (R)-Mevalonate + CoA + 2 NADP+ <=> (S)-3-Hydroxy-3-methylglutaryl-CoA + 2 NADPH + 2 H+ (R02082, EC 1.1.1.34). Catalysed by hydroxymethylglutaryl-CoA reductase (NADPH): Pyrfu_1581.
(4) (R)-Mevalonate => (R)-5-Phosphomevalonate. ATP + (R)-Mevalonate <=> ADP + (R)-5-Phosphomevalonate (R02245, EC 2.7.1.36). Catalysed by mevalonate kinase: Pyrfu_0864.
(5) (R)-5-Phosphomevalonate => trans-Anhydromevalonate 5-phosphate. (R)-5-Phosphomevalonate <=> trans-Anhydromevalonate 5-phosphate + H2O (R12894, EC 4.2.1.182). Catalysed by phosphomecalonate degydratase small subunit: Pyrfu_0194; phosphomecalonate degydratase large subunit: Pyrfu_0193.
(6) trans-Anhydromevalonate 5-phosphate => Isopentenyl phosphate. trans-Anhydromevalonate 5-phosphate <=> Isopentenyl phosphate + CO2 (R12895, EC 4.1.1.126). Catalysed by flavin prenyltransferase: Pyrfu_1603; anhydromevalonate phosphate decarboxylase: Pyrfu_0192.
(7) From the product of step 3: (R)-Mevalonate => (R)-Mevalonate 3-phosphate. Reaction R10779. No gene is listed for this step.
(8) (R)-Mevalonate 3-phosphate => (R)-Mevalonate 3,5-bisphosphate. Reaction R10780. No gene is listed for this step.
(9) (R)-Mevalonate 3,5-bisphosphate => Isopentenyl phosphate. Reaction R10781. No gene is listed for this step.
(10) Isopentenyl phosphate => Isopentenyl diphosphate. ATP + Isopentenyl phosphate <=> ADP + Isopentenyl diphosphate (R10093, EC 2.7.4.26). Catalysed by isopentenyl phosphate kinase: Pyrfu_0915.
(11) Isopentenyl diphosphate <=> Dimethylallyl diphosphate (R01123, EC 5.3.3.2). Catalysed by isopentenyl-diphosphate Delta-isomerase: Pyrfu_0916.

Reaction sequence 2
(1) Dimethylallyl diphosphate + Isopentenyl diphosphate => Geranyl diphosphate. Dimethylallyl diphosphate + Isopentenyl diphosphate <=> Diphosphate + Geranyl diphosphate (R01658, EC 2.5.1.1). Catalysed by geranylgeranyl diphosphate synthase, type I: Pyrfu_0917.
(2) Geranyl diphosphate + Isopentenyl diphosphate => trans,trans-Farnesyl diphosphate. Geranyl diphosphate + Isopentenyl diphosphate <=> Diphosphate + trans,trans-Farnesyl diphosphate (R02003, EC 2.5.1.10). Catalysed by geranylgeranyl diphosphate synthase, type I: Pyrfu_0917.
(3) trans,trans-Farnesyl diphosphate + Isopentenyl diphosphate => Geranylgeranyl diphosphate. trans,trans-Farnesyl diphosphate + Isopentenyl diphosphate <=> Diphosphate + Geranylgeranyl diphosphate (R02061, EC 2.5.1.29). Catalysed by geranylgeranyl diphosphate synthase, type I: Pyrfu_0917.

Further reactions
- Geranylgeranyl diphosphate => tritrans,heptacis-Undecaprenyl diphosphate. Geranylgeranyl diphosphate + 7 Isopentenyl diphosphate <=> 7 Diphosphate + tritrans,heptacis-Undecaprenyl diphosphate (R09730, EC 2.5.1.89). Catalysed by tritrans,polycis-undecaprenyl-diphosphate synthase [geranylgeranyl-diphosphate specific]: Pyrfu_1960.

Compounds on the reference map, across all species
Pyruvate; Acetyl-CoA; D-Glyceraldehyde 3-phosphate; Isopentenyl diphosphate; Dimethylallyl diphosphate; Acetoacetyl-CoA; Geranyl diphosphate; Geranylgeranyl diphosphate; (S)-3-Hydroxy-3-methylglutaryl-CoA; (R)-Mevalonate; trans,trans-Farnesyl diphosphate; (R)-5-Phosphomevalonate; (2E,6E)-Farnesol; (R)-5-Diphosphomevalonate; all-trans-Hexaprenyl diphosphate; cis-1,4-Polyisoprene; 2-trans,6-trans-Farnesal; all-trans-Nonaprenyl diphosphate; all-trans-Octaprenyl diphosphate; all-trans-Heptaprenyl diphosphate; Protein C-terminal S-farnesyl-L-cysteine; di-trans,poly-cis-Undecaprenyl diphosphate; Protein C-terminal S-farnesyl-L-cysteine methyl ester; Phytyl diphosphate; ditrans,polycis-Polyprenyl diphosphate; Polyprenol; 2-C-Methyl-D-erythritol 4-phosphate; 4-(Cytidine 5'-diphospho)-2-C-methyl-D-erythritol; 2-Phospho-4-(cytidine 5'-diphospho)-2-C-methyl-D-erythritol; 1-Deoxy-D-xylulose 5-phosphate; 2-C-Methyl-D-erythritol 2,4-cyclodiphosphate; 1-Hydroxy-2-methyl-2-butenyl 4-diphosphate; Isoprene; 2-cis,6-trans-Farnesyl diphosphate; all-trans-Decaprenyl diphosphate; trans,octacis-Decaprenyl diphosphate; Farnesylcysteine; 2-cis,6-cis-Farnesyl diphosphate; tritrans,heptacis-Undecaprenyl diphosphate; trans,polycis-Polyprenyl diphosphate; S-Farnesyl protein; trans,trans-Farnesyl phosphate; Isopentenyl phosphate; (R)-Mevalonate 3-phosphate; (R)-Mevalonate 3,5-bisphosphate; trans-Anhydromevalonate 5-phosphate

Name of this pathway: Terpenoid backbone biosynthesis - Pyrolobus fumarii
KEGG pathway pfm00900
Class: Metabolism > Metabolism of terpenoids and polyketides

Terpenoids, also known as isoprenoids, are a large class of natural products consisting of isoprene (C5) units. There are two biosynthetic pathways, the mevalonate pathway and the non-mevalonate pathway or the MEP/DOXP pathway, for the terpenoid building blocks: isopentenyl diphosphate (IPP) and dimethylallyl diphosphate (DMAPP). The action of prenyltransferases then generates higher-order building blocks: geranyl diphosphate (GPP), farsenyl diphosphate (FPP), and geranylgeranyl diphosphate (GGPP), which are the precursors of monoterpenoids (C10), sesquiterpenoids (C15), and diterpenoids (C20), respectively. Condensation of these building blocks gives rise to the precursors of sterols (C30) and carotenoids (C40). The MEP/DOXP pathway is absent in higher animals and fungi, but in green plants the MEP/DOXP and mevalonate pathways co-exist in separate cellular compartments. The MEP/DOXP pathway, operating in the plastids, is responsible for the formation of essential oil monoterpenes and linalyl acetate, some sesquiterpenes, diterpenes, and carotenoids and phytol. The mevalonate pathway, operating in the cytosol, gives rise to triterpenes, sterols, and most sesquiterpenes.

Modules complete in this genome
- C10-C20 isoprenoid biosynthesis, bacteria (M00364)
- C10-C20 isoprenoid biosynthesis, archaea (M00365)
- C5 isoprenoid biosynthesis, mevalonate pathway, archaea (M00849)

Related pathways
- Glycolysis / Gluconeogenesis; Ubiquinone and other terpenoid-quinone biosynthesis; Cysteine and methionine metabolism
